Organism: Tolypothrix tenuis PCC 7101. Proteins placed by automatic annotation (unreviewed entries).

Sub-pathway: L-homoserine from L-aspartate
Step 1 of 3: aspartate kinase (EC 2.7.2.4). Genes: NIES37_33910 (A0A1Z4N121)
  L-aspartate + ATP = 4-phospho-L-aspartate + ADP [RHEA:23776]
Step 2 of 3: aspartate-semialdehyde dehydrogenase (EC 1.2.1.11). Genes: asd (NIES37_41920, A0A1Z4N367)
  L-aspartate 4-semialdehyde + phosphate + NADP(+) = 4-phospho-L-aspartate + NADPH + H(+) [RHEA:24284]
Step 3 of 3: homoserine dehydrogenase (EC 1.1.1.3). Genes: NIES37_64920 (A0A1Z4N9S5)
  L-homoserine + NADP(+) = L-aspartate 4-semialdehyde + NADPH + H(+) [RHEA:15761]

Sub-pathway: L-methionine from L-homocysteine (MetH route)
Step 1 of 1: methionine synthase (EC 2.1.1.13). Genes: NIES37_63010 (A0A1Z4N992)
  (6S)-5-methyl-5,6,7,8-tetrahydrofolate + L-homocysteine = (6S)-5,6,7,8-tetrahydrofolate + L-methionine [RHEA:11172]

Sub-pathway: O-acetyl-L-homoserine from L-homoserine
Step 1 of 1: homoserine O-acetyltransferase (EC 2.3.1.31). Genes: metXA (NIES37_44020, A0A1Z4N3Z3)
  L-homoserine + acetyl-CoA = O-acetyl-L-homoserine + CoA [RHEA:13701]

Pathway: L-methionine biosynthesis via de novo pathway (amino-acid biosynthesis) in Tolypothrix tenuis PCC 7101.
